A KEGG organism pathway
Organism: Pseudomonas wenzhouensis (Prokaryotes > Bacteria > other Gammaproteobacteria > Pseudomonas)
Genes are placed on KEGG's reference pathway by orthology. The organism may not use every step.

Genes
* J7655_07705: CoA transferase [K01796; EC 5.1.99.4]
* J7655_07700: AMP-binding protein [K01897; EC 6.2.1.3]
* J7655_11500: AMP-binding protein [K01897; EC 6.2.1.3]
* fadD1 (J7655_14240): long-chain-fatty-acid--CoA ligase FadD1 [K01897; EC 6.2.1.3]
* fadD2 (J7655_14245): long-chain-fatty-acid--CoA ligase FadD2 [K01897; EC 6.2.1.3]
* nudC (J7655_11805): NAD(+) diphosphatase [K03426; EC 3.6.1.22]
* J7655_14080: FAD-binding oxidoreductase [K00803; EC 2.5.1.26]
* icd (J7655_11195): NADP-dependent isocitrate dehydrogenase [K00031; EC 1.1.1.42]
* J7655_11200: NADP-dependent isocitrate dehydrogenase [K00031; EC 1.1.1.42]
* J7655_10215: hydroxymethylglutaryl-CoA lyase [K01640; EC 4.1.3.4]
* J7655_15240: superoxide dismutase [Fe] [K04564; EC 1.15.1.1]

This pathway is Peroxisome - Pseudomonas wenzhouensis.
KEGG pathway pwz04146
Class: Cellular Processes > Transport and catabolism

Peroxisomes are essential organelles that play a key role in redox signalling and lipid homeostasis. They contribute to many crucial metabolic processes such as fatty acid oxidation, biosynthesis of ether lipids and free radical detoxification. The biogenesis of peroxisomes starts with the early peroxins PEX3, PEX16 and PEX19 and proceeds via several steps. The import of membrane proteins into peroxisomes needs PEX19 for recognition, targeting and insertion via docking at PEX3. Matrix proteins in the cytosol are recognized by peroxisomal targeting signals (PTS) and transported to the docking complex at the peroxisomal membrane. Peroxisomes' deficiencies lead to severe and often fatal inherited peroxisomal disorders (PD). PDs are usually classified in two groups. The first group is disorders of peroxisome biogenesis which include Zellweger syndrome, and the second group is single peroxisomal enzyme deficiencies.
